Organism: Variovorax gossypii. Proteins placed by automatic annotation (unreviewed entries).

Sub-pathway: L-leucine from 3-methyl-2-oxobutanoate
Step 1 of 4: 2-isopropylmalate synthase (EC 2.3.3.13). Genes: leuA (EJP69_04520, A0A431TSK1), leuA (EJP69_04515, A0A431TSL0)
  3-methyl-2-oxobutanoate + acetyl-CoA + H2O = (2S)-2-isopropylmalate + CoA + H(+) [RHEA:21524]
Step 2 of 4: 3-isopropylmalate dehydratase (EC 4.2.1.33). Genes: leuC (EJP69_12915, A0A3S0GYJ2), leuD (EJP69_12910, A0A3S0IF82)
  (2R,3S)-3-isopropylmalate = (2S)-2-isopropylmalate [RHEA:32287]
Step 3 of 4: 3-isopropylmalate dehydrogenase (EC 1.1.1.85). Genes: leuB (EJP69_12905, A0A431TNW2)
  (2R,3S)-3-isopropylmalate + NAD(+) = 4-methyl-2-oxopentanoate + CO2 + NADH [RHEA:32271]
Step 4 of 4: branched-chain-amino-acid transaminase (EC 2.6.1.42). Genes: ilvE (EJP69_21535, A0A431THT6)
  L-isoleucine + 2-oxoglutarate = (S)-3-methyl-2-oxopentanoate + L-glutamate [RHEA:24801]
  L-leucine + 2-oxoglutarate = 4-methyl-2-oxopentanoate + L-glutamate [RHEA:18321]
  L-valine + 2-oxoglutarate = 3-methyl-2-oxobutanoate + L-glutamate [RHEA:24813]

Pathway: L-leucine biosynthesis (amino-acid biosynthesis) in Variovorax gossypii.
